Organism: Hordeum vulgare
Source: MapMan bin assignment (PLAZA 5.0)

Component (2):
Horvu_MOREX_5H01G646700, Horvu_MOREX_4H01G304300

Component Tim8 (3):
Horvu_MOREX_4H01G176200, Horvu_MOREX_5H01G452300, Horvu_MOREX_7H01G332000

Component Tim9 (3):
Horvu_MOREX_1H01G035700 Horvu_MOREX_1H01G036600 Horvu_MOREX_5H01G132600

Component Tim10 (1):
Horvu_MOREX_5H01G683900

Component Tim13 (1):
Horvu_MOREX_6H01G396400

MapMan bin: Protein translocation > mitochondrion > inner mitochondrion membrane TIM22 insertion system
Identifier: 23.2.4
Parent bin: Protein translocation > mitochondrion
Child terms with annotated genes: Protein translocation > mitochondrion > inner mitochondrion membrane TIM22 insertion system > component Tim22 (2); Protein translocation > mitochondrion > inner mitochondrion membrane TIM22 insertion system > component Tim8 (3); Protein translocation > mitochondrion > inner mitochondrion membrane TIM22 insertion system > component Tim9 (3); Protein translocation > mitochondrion > inner mitochondrion membrane TIM22 insertion system > component Tim10 (1); Protein translocation > mitochondrion > inner mitochondrion membrane TIM22 insertion system > component Tim13 (1)
